Organism: Hyphomonas oceanitis SCH89. Proteins placed by automatic annotation (unreviewed entries).

Sub-pathway: phenylpyruvate from prephenate
Step 1 of 1: prephenate dehydratase (EC 4.2.1.51). Genes: HOC_04527 (A0A059GA66)
  prephenate + H(+) = 3-phenylpyruvate + CO2 + H2O [RHEA:21648]

Pathway: L-phenylalanine biosynthesis (amino-acid biosynthesis) in Hyphomonas oceanitis SCH89.
